UDP-alpha-D-xylose biosynthesis in Pedobacter paludis

Class: Nucleotide-sugar biosynthesis. Proteins placed by automatic annotation (unreviewed entries).

Other members. Genes: DF947_14250 (A0A317EVJ4)
